Organism: Beta vulgaris
Source: MapMan bin assignment (PLAZA 5.0)

Genes assigned to this bin (1):
- EL10Ac7g16920

MapMan bin: External stimuli response > light > UV-A/blue light > cryptochrome-mediated photoperception > cryptochrome-signalling inhibitor (BIC)
Identifier: 26.1.2.1.3
Parent bin: External stimuli response > light > UV-A/blue light > cryptochrome-mediated photoperception
